A KEGG organism pathway
Organism: Algoriphagus sp. NBT04N3 (Prokaryotes > Bacteria > Bacteroidota > Algoriphagus)
Projected from a reference pathway through KEGG orthologs, so not all of it need apply to this organism.

## Reaction sequence 1
1. D-Ribulose 5-phosphate <=> D-Arabinose 5-phosphate. D-Arabinose 5-phosphate <=> D-Ribulose 5-phosphate (R01530, EC 5.3.1.13). Catalysed by arabinose-5-phosphate isomerase: GYM62_12775.
2. D-Arabinose 5-phosphate => 3-Deoxy-D-manno-octulosonate 8-phosphate. 3-Deoxy-D-manno-octulosonate 8-phosphate + Orthophosphate <=> Phosphoenolpyruvate + D-Arabinose 5-phosphate + H2O (R03254, EC 2.5.1.55). Catalysed by 2-dehydro-3-deoxyphosphooctonate aldolase (KDO 8-P synthase): kdsA (GYM62_05340).
3. 3-Deoxy-D-manno-octulosonate 8-phosphate => 3-Deoxy-D-manno-octulosonate. 3-Deoxy-D-manno-octulosonate 8-phosphate + H2O <=> 3-Deoxy-D-manno-octulosonate + Orthophosphate (R03350, EC 3.1.3.45). Catalysed by 3-deoxy-D-manno-octulosonate 8-phosphate phosphatase (KDO 8-P phosphatase): GYM62_05335.
4. 3-Deoxy-D-manno-octulosonate => CMP-3-deoxy-D-manno-octulosonate. CTP + 3-Deoxy-D-manno-octulosonate <=> Diphosphate + CMP-3-deoxy-D-manno-octulosonate (R03351, EC 2.7.7.38). Catalysed by 3-deoxy-manno-octulosonate cytidylyltransferase (CMP-KDO synthetase): kdsB (GYM62_04150).

## Reaction sequence 2
1. D-Glucose 1-phosphate => dTDP-glucose. dTTP + D-Glucose 1-phosphate <=> Diphosphate + dTDP-glucose (R02328, EC 2.7.7.24). Catalysed by glucose-1-phosphate thymidylyltransferase: rfbA (GYM62_07430).
2. dTDP-glucose => dTDP-4-oxo-6-deoxy-D-glucose. dTDP-glucose <=> dTDP-4-oxo-6-deoxy-D-glucose + H2O (R06513, EC 4.2.1.46). Catalysed by dTDP-glucose 4,6-dehydratase: rfbB (GYM62_07720).
3. dTDP-4-oxo-6-deoxy-D-glucose <=> dTDP-4-dehydro-beta-L-rhamnose (R06514, EC 5.1.3.13). Catalysed by dTDP-4-dehydrorhamnose 3,5-epimerase: rfbC (GYM62_16905).
4. dTDP-4-dehydro-beta-L-rhamnose => dTDP-L-rhamnose. dTDP-L-rhamnose + NADP+ <=> dTDP-4-dehydro-beta-L-rhamnose + NADPH + H+ (R02777, EC 1.1.1.133). Catalysed by dTDP-4-dehydrorhamnose reductase: GYM62_13470.

## Reaction sequence 3
1. D-Glucose 1-phosphate => dTDP-glucose. Reaction R02328 (rfbA), as in step 1 of reaction sequence 2.
2. dTDP-glucose => dTDP-4-oxo-6-deoxy-D-glucose. Reaction R06513 (rfbB), as in step 2 of reaction sequence 2.
3. dTDP-4-oxo-6-deoxy-D-glucose => dTDP-4-amino-4,6-dideoxy-D-galactose. dTDP-4-amino-4,6-dideoxy-D-galactose + 2-Oxoglutarate <=> dTDP-4-oxo-6-deoxy-D-glucose + L-Glutamate (R04438, EC 2.6.1.59). Catalysed by dTDP-4-amino-4,6-dideoxygalactose transaminase: rffA (GYM62_03990).
4. dTDP-4-amino-4,6-dideoxy-D-galactose => dTDP-4-acetamido-4,6-dideoxy-alpha-D-galactose. Acetyl-CoA + dTDP-4-amino-4,6-dideoxy-D-galactose <=> CoA + dTDP-4-acetamido-4,6-dideoxy-alpha-D-galactose (R10142, EC 2.3.1.210). Catalysed by dTDP-4-amino-4,6-dideoxy-D-galactose acyltransferase: GYM62_03975.

## Reaction sequence 4
1. GDP-mannose => GDP-4-dehydro-6-deoxy-D-mannose. GDP-mannose <=> GDP-4-dehydro-6-deoxy-D-mannose + H2O (R00888, EC 4.2.1.47). Catalysed by GDPmannose 4,6-dehydratase: gmd (GYM62_09370).
2. GDP-4-dehydro-6-deoxy-D-mannose => GDP-L-fucose. GDP-L-fucose + NADP+ <=> GDP-4-dehydro-6-deoxy-D-mannose + NADPH + H+ (R05692, EC 1.1.1.271). Catalysed by GDP-L-fucose synthase: GYM62_09380.

## Reaction sequence 5 (genes listed for only part of it)
1. D-Glucose 1-phosphate <=> CDP-glucose. CTP + D-Glucose 1-phosphate <=> Diphosphate + CDP-glucose (R00956, EC 2.7.7.33). Catalysed by glucose-1-phosphate cytidylyltransferase: rfbF (GYM62_09325).
2. CDP-glucose => CDP-4-dehydro-6-deoxy-D-glucose. CDP-glucose <=> CDP-4-dehydro-6-deoxy-D-glucose + H2O (R02426, EC 4.2.1.45). Catalysed by CDP-glucose 4,6-dehydratase: rfbG (GYM62_09320).
3. CDP-4-dehydro-6-deoxy-D-glucose => CDP-4-dehydro-3,6-dideoxy-D-glucose. CDP-4-dehydro-3,6-dideoxy-D-glucose + NAD+ + H2O <=> CDP-4-dehydro-6-deoxy-D-glucose + NADH + H+ (R03391, EC 1.17.1.1). Catalysed by CDP-4-dehydro-6-deoxyglucose reductase, E3: GYM62_09330; CDP-4-dehydro-6-deoxyglucose reductase, E1: rfbH (GYM62_09315). Alternatively: CDP-4-dehydro-3,6-dideoxy-D-glucose + NADP+ + H2O <=> CDP-4-dehydro-6-deoxy-D-glucose + NADPH + H+ (R03392, EC 1.17.1.1). Catalysed by CDP-4-dehydro-6-deoxyglucose reductase, E3: GYM62_09330; CDP-4-dehydro-6-deoxyglucose reductase, E1: rfbH.
4. CDP-4-dehydro-3,6-dideoxy-D-glucose => CDP-3,6-dideoxy-D-glucose. Reaction R04265. No gene is listed for this step.
5. CDP-3,6-dideoxy-D-glucose <=> CDP-3,6-dideoxy-D-mannose. Reaction R04266. No gene is listed for this step.

## Reaction sequence 6 (genes listed for only part of it)
1. UDP-N-acetyl-alpha-D-glucosamine => UDP-N-acetyl-2-amino-2-deoxy-D-glucuronate. UDP-N-acetyl-alpha-D-glucosamine + 2 NAD+ + H2O <=> UDP-N-acetyl-2-amino-2-deoxy-D-glucuronate + 2 NADH + 2 H+ (R00421, EC 1.1.1.136). Catalysed by UDP-N-acetyl-D-glucosamine/UDP-N-acetyl-D-galactosamine dehydrogenase: GYM62_03740.
2. UDP-N-acetyl-2-amino-2-deoxy-D-glucuronate <=> UDP-N-acetyl-D-galactosaminuronic acid. Reaction R08706. No gene is listed for this step.
3. From the substrate of step 1: UDP-N-acetyl-alpha-D-glucosamine => UDP-N-acetyl-D-galactosamine. Reaction R00418. No gene is listed for this step.
4. UDP-N-acetyl-D-galactosamine => UDP-N-acetyl-D-galactosaminuronic acid. UDP-N-acetyl-D-galactosamine + 2 NAD+ + H2O <=> UDP-N-acetyl-D-galactosaminuronic acid + 2 NADH + 2 H+ (R06894, EC 1.1.1.-). Catalysed by UDP-N-acetyl-D-glucosamine/UDP-N-acetyl-D-galactosamine dehydrogenase: GYM62_03740.

## Further reactions
* UDP-glucose => UDP-glucuronate. UDP-glucose + H2O + 2 NAD+ <=> UDP-glucuronate + 2 NADH + 2 H+ (R00286, EC 1.1.1.22). Catalysed by UDPglucose 6-dehydrogenase: GYM62_03675.
* UDP-N-acetyl-alpha-D-glucosamine <=> UDP-N-acetyl-D-mannosamine (R00420, EC 5.1.3.14). Catalysed by UDP-N-acetylglucosamine 2-epimerase (non-hydrolysing): wecB (GYM62_16435).
* D-Mannose 1-phosphate <=> GDP-mannose. GTP + D-Mannose 1-phosphate <=> Diphosphate + GDP-mannose (R00885, EC 2.7.7.13). Catalysed by mannose-1-phosphate guanylyltransferase: GYM62_09395, GYM62_12770.

Name of this pathway: O-Antigen nucleotide sugar biosynthesis - Algoriphagus sp. NBT04N3
KEGG pathway algo00541
Class: Metabolism > Glycan biosynthesis and metabolism

## Modules complete in this genome
* CMP-KDO biosynthesis, ribulose-5P => CMP-KDO (M00063)
* dTDP-L-Rha biosynthesis, Glc-1P => dTDP-L-Rha (M00793)
* GDP-L-Fuc biosynthesis, GDP-Man => GDP-L-Fuc (M01016)
* dTDP-D-Fuc4NAc biosynthesis, Glc-1P => dTDP-D-Fuc4NAc (M01025)
